AGORA2 Sediminibacterium salmoneum NBRC 103935: genome-scale metabolic model of Sediminibacterium salmoneum NBRC 103935 (version 2.01)
AGORA2 reconstructs the metabolism of human-associated microbes: drafts from KBase/ModelSEED refined with the DEMETER pipeline (Heinken et al. 2023, PMID 36658342).

The model has 1071 reactions, 1020 metabolites and 534 genes. Metabolites by compartment: cytosol 898, extracellular space 61, periplasm 61.

Subsystems (reactions, genes):
- Glycerophospholipid metabolism: 158, 13
- Transport, periplasmatic: 125, 0
- Fatty acid synthesis: 124, 17
- Exchange/demand reaction: 70, 98
- Nucleotide interconversion: 53, 28
- Valine, leucine, and isoleucine metabolism: 34, 26
- Lipopolysaccharide biosynthesis: 31, 14
- Glycolysis/gluconeogenesis: 26, 22
- Folate metabolism: 19, 13
- Citric acid cycle: 18, 15
- Peptide metabolism: 18, 3
- Cell wall biosynthesis: 18, 12
- Glycine, serine, alanine, and threonine metabolism: 17, 22
- NAD metabolism: 17, 14
- Terpenoid backbone biosynthesis: 16, 8
- Histidine metabolism: 15, 15
- Arginine and proline metabolism: 12, 16
- Methionine and cysteine metabolism: 12, 11
- Starch and sucrose metabolism: 12, 6
- Ubiquinone and other terpenoid-quinone biosynthesis: 12, 0
- Pentose phosphate pathway: 12, 11
- Aminosugar metabolism: 11, 16
- Vitamin B2 metabolism: 11, 10
- Phenylalanine metabolism: 11, 10
- Pyruvate metabolism: 10, 12
- Tryptophan metabolism: 10, 11
- Purine synthesis: 10, 11
- Vitamin B6 metabolism: 9, 8
- Purine catabolism: 9, 8
- Pyrimidine synthesis: 9, 16
- Reactions with no subsystem: 9, 6
- Fatty acid oxidation: 8, 8
- CoA synthesis: 8, 5
- Alanine and aspartate metabolism: 8, 12
- Pyrimidine catabolism: 8, 6
- Lysine metabolism: 8, 7
- Fructose and mannose metabolism: 8, 7
- Glutamate metabolism: 8, 7
- Heme synthesis: 7, 6
- Glyoxylate and dicarboxylate metabolism: 7, 5
- Vitamin B12 metabolism: 6, 3
- Glutathione metabolism: 5, 7
- Galactose metabolism: 5, 5
- Inositol phosphate metabolism: 5, 4
- Tyrosine metabolism: 4, 8
- Butanoate metabolism: 4, 6
- Urea cycle: 4, 3
- Unassigned: 4, 2
- Propanoate metabolism: 3, 5
- Beta-alanine metabolism: 3, 2
- Cholesterol metabolism: 3, 1
- Plant polysaccharide degradation: 3, 1
- Nucleotide salvage pathway: 3, 3
- ROS detoxification: 3, 6
- Thiamine metabolism: 3, 8
- Pentose and glucuronate interconversions: 2, 2
- Nucleotide sugar metabolism: 2, 4
- tRNA Charging: 2, 2
- Tetrahydrobiopterin metabolism: 2, 3
- Drug metabolism: 2, 0
- Sulfur metabolism: 2, 2
- Others: 2, 2
- Carbon fixation pathways in prokaryotes: 1, 2
- Aminobenzoate degradation: 1, 1
- Biotin metabolism: 1, 1
- Miscellaneous: 1, 3
- Squalene and cholesterol synthesis: 1, 1
- Benzoate degradation: 1, 1
- Transport, extracellular: 1, 1
- Nitrogen metabolism: 1, 1
- Oxidative phosphorylation: 1, 1
- Methane metabolism: 1, 1
- Selenoamino acid metabolism: 1, 1